AGORA2 Bacteroides caccae ERR1022460: Citric acid cycle
Organism: Bacteroides caccae ERR1022460
16 reactions and 17 genes.

- Citrate <-> cis-Aconitate + Water in the cytosol. aconitase (half-reaction A, Citrate hydro-lyase) (EC 4.2.1.3), encoded by ERR1022460.contigs.RAST.CDS.1598 and unknown gene.
- cis-Aconitate + Water <-> Isocitrate in the cytosol. aconitase (half-reaction B, Isocitrate hydro-lyase) (EC 4.2.1.3), encoded by ERR1022460.contigs.RAST.CDS.1598 and unknown gene.
- Isocitrate + Nicotinamide adenine dinucleotide <-> 2-Oxoglutarate + Carbon dioxide + Nicotinamide adenine dinucleotide - reduced in the cytosol. isocitrate dehydrogenase NAD (EC 1.1.1.41), no gene assigned.
- Isocitrate + Nicotinamide adenine dinucleotide phosphate <-> 2-Oxoglutarate + Carbon dioxide + Nicotinamide adenine dinucleotide phosphate - reduced in the cytosol. isocitrate dehydrogenase (NADP) (EC 1.1.1.42), no gene assigned.
- Carbon dioxide + Reduced ferredoxin + Succinyl-CoA <-> 2-Oxoglutarate + Coenzyme A + Oxidized ferredoxin + proton in the cytosol. 2-oxoglutarate synthase (rev) (EC 1.2.7.3), encoded by (ERR1022460.contigs.RAST.CDS.4381 or ERR1022460.contigs.RAST.CDS.3759) or ERR1022460.contigs.RAST.CDS.4384 or (ERR1022460.contigs.RAST.CDS.3758 or ERR1022460.contigs.RAST.CDS.4383) or ERR1022460.contigs.RAST.CDS.4380.
- Citrate + Coenzyme A + proton <-> Acetyl-CoA + Water + Oxaloacetate in the cytosol. Oxaloacetate synthase, reversible (EC 2.3.3.1, 2.3.3.3, 4.1.3.7), encoded by ERR1022460.contigs.RAST.CDS.1600.
- L-malate + Nicotinamide adenine dinucleotide <-> proton + Nicotinamide adenine dinucleotide - reduced + Oxaloacetate in the cytosol. Malate Dehydrogenase (EC 1.1.1.299, 1.1.1.37), encoded by ERR1022460.contigs.RAST.CDS.2436 or ERR1022460.contigs.RAST.CDS.1925.
- ATP + Oxaloacetate <-> ADP + Carbon dioxide + Phosphoenolpyruvate in the cytosol. phosphoenolpyruvate carboxykinase (EC 4.1.1.49), encoded by ERR1022460.contigs.RAST.CDS.3818.
- Flavin adenine dinucleotide reduced + Ubiquinone-8 <-> Flavin adenine dinucleotide oxidized + Ubiquinol-8 in the cytosol. succinate dehyrdogenase (EC 1.3.99.1), encoded by ERR1022460.contigs.RAST.CDS.4059 and ERR1022460.contigs.RAST.CDS.4058.
- Fumarate + Menaquinol 8 -> Menaquinone 8 + Succinate in the cytosol. fumarate reductase (EC 1.3.99.1), encoded by ERR1022460.contigs.RAST.CDS.4058 or (ERR1022460.contigs.RAST.CDS.4058 and ERR1022460.contigs.RAST.CDS.4059).
- Flavin adenine dinucleotide oxidized + Succinate <-> Flavin adenine dinucleotide reduced + Fumarate in the cytosol. succinate dehydrogenase (EC 1.3.5.2), encoded by ERR1022460.contigs.RAST.CDS.4058 and unknown gene and ERR1022460.contigs.RAST.CDS.4059.
- 2-Demethylmenaquinol 8 + Fumarate -> 2-Demethylmenaquinone 8 + Succinate in the cytosol. fumarate reductase (EC 1.3.99.1), encoded by ERR1022460.contigs.RAST.CDS.4058 or (ERR1022460.contigs.RAST.CDS.4059 and ERR1022460.contigs.RAST.CDS.4058).
- Ubiquinone-8 + Succinate -> Fumarate + Ubiquinol-8 in the cytosol. succinate dehydrogenase (irreversible) (EC 1.3.5.2), encoded by ERR1022460.contigs.RAST.CDS.4058 or (ERR1022460.contigs.RAST.CDS.4058 and ERR1022460.contigs.RAST.CDS.4059).
- Fumarate + Ubiquinol-8 -> Ubiquinone-8 + Succinate in the cytosol. fumarate reductase (EC 1.3.99.1), no gene assigned.
- ATP + Coenzyme A + Succinate <-> ADP + hydrogenphosphate + Succinyl-CoA in the cytosol. succinyl-CoA synthetase (ADP-forming) (EC 6.2.1.5), encoded by ERR1022460.contigs.RAST.CDS.1644 and (ERR1022460.contigs.RAST.CDS.1643 or ERR1022460.contigs.RAST.CDS.1642).
- Fumarate + Water <-> L-malate in the cytosol. Fumarase (EC 4.2.1.2), encoded by ERR1022460.contigs.RAST.CDS.2153.